Pathway: Pentose and glucuronate interconversions - Clostridium cellulosi
KEGG pathway ccel00040
Organism: Clostridium cellulosi (Prokaryotes > Bacteria > Clostridia > unclassified Oscillospiraceae)
Projected from a reference pathway through KEGG orthologs, so not all of it need apply to this organism.
Class: Metabolism > Carbohydrate metabolism

[Glucuronate degradation, glucuronate => pyruvate + glyceraldehyde-3P (module M00061, complete in this genome)]
1. D-Glucuronate <=> D-Fructuronate (R01482, EC 5.3.1.12). Catalysed by glucuronate isomerase: uxaC (CCDG5_0573).
2. D-Fructuronate <=> D-Mannonate. D-Mannonate + NAD+ <=> D-Fructuronate + NADH + H+ (R02454, EC 1.1.1.57). Catalysed by fructuronate reductase: CCDG5_0053.
3. D-Mannonate <=> 2-Dehydro-3-deoxy-D-gluconate. D-Mannonate <=> 2-Dehydro-3-deoxy-D-gluconate + H2O (R05606, EC 4.2.1.8). Catalysed by mannonate dehydratase: uxuA1 (CCDG5_0052), uxuA3 (CCDG5_1994).
4. 2-Dehydro-3-deoxy-D-gluconate <=> 2-Dehydro-3-deoxy-6-phospho-D-gluconate. ATP + 2-Dehydro-3-deoxy-D-gluconate <=> ADP + 2-Dehydro-3-deoxy-6-phospho-D-gluconate (R01541, EC 2.7.1.45). Catalysed by 2-dehydro-3-deoxygluconokinase: CCDG5_0575.
5. 2-Dehydro-3-deoxy-6-phospho-D-gluconate <=> Pyruvate + D-Glyceraldehyde 3-phosphate. 2-Dehydro-3-deoxy-6-phospho-D-gluconate <=> D-Glyceraldehyde 3-phosphate + Pyruvate (R05605, EC 4.1.2.14). Catalysed by 2-dehydro-3-deoxyphosphogluconate aldolase / (4S)-4-hydroxy-2-oxoglutarate aldolase: CCDG5_0574.

[Galacturonate degradation, bacteria, galacturonate => pyruvate + glyceraldehyde-3P (module M00631, complete in this genome)]
1. D-Galacturonate <=> D-Tagaturonate (R01983, EC 5.3.1.12). Catalysed by glucuronate isomerase: uxaC.
2. D-Tagaturonate => D-Altronate. D-Altronate + NAD+ <=> D-Tagaturonate + NADH + H+ (R02555, EC 1.1.1.58). Catalysed by tagaturonate reductase: uxaB (CCDG5_0571).
3. D-Altronate => 2-Dehydro-3-deoxy-D-gluconate. D-Altronate <=> 2-Dehydro-3-deoxy-D-gluconate + H2O (R01540, EC 4.2.1.7). Catalysed by altronate hydrolase: uxaA (CCDG5_0572).
4. 2-Dehydro-3-deoxy-D-gluconate <=> 2-Dehydro-3-deoxy-6-phospho-D-gluconate. Reaction R01541 (CCDG5_0575), as in step 4 of module M00061.
5. 2-Dehydro-3-deoxy-6-phospho-D-gluconate <=> Pyruvate + D-Glyceraldehyde 3-phosphate. Reaction R05605 (CCDG5_0574), as in step 5 of module M00061.

[Further reactions]
- Xylitol <=> D-Xylulose. Xylitol + NAD+ <=> D-Xylulose + NADH + H+ (R01896, EC 1.1.1.14). Catalysed by L-iditol 2-dehydrogenase: ydjJ1 (CCDG5_0069), ydjJ3 (CCDG5_0658).
- D-Xylulose <=> D-Xylulose 5-phosphate. ATP + D-Xylulose <=> ADP + D-Xylulose 5-phosphate (R01639, EC 2.7.1.17). Catalysed by xylulokinase: CCDG5_1897.
- D-Glucose 1-phosphate => UDP-glucose. UTP + D-Glucose 1-phosphate <=> Diphosphate + UDP-glucose (R00289, EC 2.7.7.9). Catalysed by UTP--glucose-1-phosphate uridylyltransferase: yngB (CCDG5_1300).
- D-Xylose <=> D-Xylulose (R01432, EC 5.3.1.5). Catalysed by xylose isomerase: xylA (CCDG5_0014).
- D-Xylulose <=> D-Lyxose (R01898, EC 5.3.1.15). Catalysed by D-lyxose ketol-isomerase: CCDG5_0659.
- D-Ribulose 5-phosphate <=> D-Xylulose 5-phosphate (R01529, EC 5.1.3.1). Catalysed by ribulose-phosphate 3-epimerase: RPE (CCDG5_1893).
- D-Ribulose <=> D-Ribulose 5-phosphate. ATP + D-Ribulose <=> ADP + D-Ribulose 5-phosphate (R01526, EC 2.7.1.16). Catalysed by ribulokinase: CCDG5_0024.
- L-Ribulose <=> L-Ribulose 5-phosphate. ATP + L-Ribulose <=> ADP + L-Ribulose 5-phosphate (R02439, EC 2.7.1.16). Catalysed by ribulokinase: CCDG5_0024.
- L-Ribulose 5-phosphate <=> D-Xylulose 5-phosphate (R05850, EC 5.1.3.4). Catalysed by L-ribulose-5-phosphate 4-epimerase: araD (CCDG5_0626).
- D-Ribitol 5-phosphate <=> CDP-ribitol. CTP + D-Ribitol 5-phosphate <=> Diphosphate + CDP-ribitol (R02921, EC 2.7.7.40). Catalysed by D-ribitol-5-phosphate cytidylyltransferase: ispD2 (CCDG5_1838).

[Modules complete in this genome]
- Glucuronate degradation, glucuronate => pyruvate + glyceraldehyde-3P (M00061)
- Galacturonate degradation, bacteria, galacturonate => pyruvate + glyceraldehyde-3P (M00631)
